Organism: Thiospirochaeta perfilievii. Proteins placed by automatic annotation (unreviewed entries).

Other members. Genes: lspA (EW093_16840, A0A5C1QIC1)

Pathway: lipoprotein biosynthesis (signal peptide cleavage) (protein modification) in Thiospirochaeta perfilievii.
